Peptidoglycan biosynthesis in Sphingobacterium haloxyli

Class: Cell wall biogenesis. Proteins placed by automatic annotation (unreviewed entries).

Member: D-alanine--D-alanine ligase (EC 6.3.2.4). Genes: ddl (C5745_08315, A0A2S9J583)
  2 D-alanine + ATP = D-alanyl-D-alanine + ADP + phosphate + H(+) [RHEA:11224]
Member: UDP-N-acetylmuramate dehydrogenase (EC 1.3.1.98). Genes: murB (C5745_14625, A0A2S9J1C5)
  UDP-N-acetyl-alpha-D-muramate + NADP(+) = UDP-N-acetyl-3-O-(1-carboxyvinyl)-alpha-D-glucosamine + NADPH + H(+) [RHEA:12248]
Member: glutamate racemase (EC 5.1.1.3). Genes: murI (C5745_05235, A0A2S9J748)
  L-glutamate = D-glutamate [RHEA:12813]
Member: UDP-N-acetylmuramoyl-L-alanine--D-glutamate ligase (EC 6.3.2.9). Genes: murD (C5745_08420, A0A2S9J573)
  UDP-N-acetyl-alpha-D-muramoyl-L-alanine + D-glutamate + ATP = UDP-N-acetyl-alpha-D-muramoyl-L-alanyl-D-glutamate + ADP + phosphate + H(+) [RHEA:16429]
Member: UDP-N-acetylglucosamine 1-carboxyvinyltransferase (EC 2.5.1.7). Genes: murA (C5745_09370, A0A2S9J3Z5)
  phosphoenolpyruvate + UDP-N-acetyl-alpha-D-glucosamine = UDP-N-acetyl-3-O-(1-carboxyvinyl)-alpha-D-glucosamine + phosphate [RHEA:18681]
Member: UDP-N-acetylmuramate--L-alanine ligase (EC 6.3.2.8). Genes: murC (C5745_08405, A0A2S9J5J6)
  UDP-N-acetyl-alpha-D-muramate + L-alanine + ATP = UDP-N-acetyl-alpha-D-muramoyl-L-alanine + ADP + phosphate + H(+) [RHEA:23372]
Member: UDP-N-acetylmuramoyl-L-alanyl-D-glutamate--2,6-diaminopimelate ligase (EC 6.3.2.13). Genes: murE (C5745_08430, A0A2S9J5A1)
  UDP-N-acetyl-alpha-D-muramoyl-L-alanyl-D-glutamate + meso-2,6-diaminopimelate + ATP = UDP-N-acetyl-alpha-D-muramoyl-L-alanyl-gamma-D-glutamyl-meso-2,6-diaminopimelate + ADP + phosphate + H(+) [RHEA:23676]
Member: peptidoglycan glycosyltransferase (EC 2.4.99.28). Genes: mtgA (C5745_00135, A0A2S9J8H1)
  [GlcNAc-(1->4)-Mur2Ac(oyl-L-Ala-gamma-D-Glu-L-Lys-D-Ala-D-Ala)](n)-di-trans,octa-cis-undecaprenyl diphosphate + beta-D-GlcNAc-(1->4)-Mur2Ac(oyl-L-Ala-gamma-D-Glu-L-Lys-D-Ala-D-Ala)-di-trans,octa-cis-undecaprenyl diphosphate = [GlcNAc-(1->4)-Mur2Ac(oyl-L-Ala-gamma-D-Glu-L-Lys-D-Ala-D-Ala)](n+1)-di-trans,octa-cis-undecaprenyl diphosphate + di-trans,octa-cis-undecaprenyl diphosphate + H(+) [RHEA:23708]
Member: UDP-N-acetylmuramoyl-tripeptide--D-alanyl-D-alanine ligase (EC 6.3.2.10). Genes: murF (C5745_02620, A0A2S9J7V6)
  D-alanyl-D-alanine + UDP-N-acetyl-alpha-D-muramoyl-L-alanyl-gamma-D-glutamyl-meso-2,6-diaminopimelate + ATP = UDP-N-acetyl-alpha-D-muramoyl-L-alanyl-gamma-D-glutamyl-meso-2,6-diaminopimeloyl-D-alanyl-D-alanine + ADP + phosphate + H(+) [RHEA:28374]
Member: phospho-N-acetylmuramoyl-pentapeptide-transferase (EC 2.7.8.13). Genes: mraY (C5745_08425, A0A2S9J556)
  UDP-N-acetyl-alpha-D-muramoyl-L-alanyl-gamma-D-glutamyl-meso-2,6-diaminopimeloyl-D-alanyl-D-alanine + di-trans,octa-cis-undecaprenyl phosphate = di-trans,octa-cis-undecaprenyl diphospho-N-acetyl-alpha-D-muramoyl-L-alanyl-D-glutamyl-meso-2,6-diaminopimeloyl-D-alanyl-D-alanine + UMP [RHEA:28386]
Member: undecaprenyldiphospho-muramoylpentapeptide beta-N-acetylglucosaminyltransferase (EC 2.4.1.227). Genes: murG (C5745_08410, A0A2S9J560)
  di-trans,octa-cis-undecaprenyl diphospho-N-acetyl-alpha-D-muramoyl-L-alanyl-D-glutamyl-meso-2,6-diaminopimeloyl-D-alanyl-D-alanine + UDP-N-acetyl-alpha-D-glucosamine = di-trans,octa-cis-undecaprenyl diphospho-[N-acetyl-alpha-D-glucosaminyl-(1->4)]-N-acetyl-alpha-D-muramoyl-L-alanyl-D-glutamyl-meso-2,6-diaminopimeloyl-D-alanyl-D-alanine + UDP + H(+) [RHEA:31227]
Other members. Genes: C5745_19095 (A0A2S9IVP1), C5745_07800 (A0A2S9J4Y0)
